Chlamydomonas reinhardtii: enzymatic reactions outside pathways, EC 1.2

Source: ChlamyCyc

Reactions:
- a long-chain acyl-CoA + 2 NADPH + 2 H+ => a long-chain alcohol + coenzyme A + 2 NADP+ (EC 1.2.1.84; RXN-9344)
   enzyme: fatty acyl reductase, encoded by Cre03.g171700; evidence: computational
- oxygen + H2O + an aldehyde => a carboxylate + hydrogen peroxide + H+ (EC 1.2.3.1; ALDEHYDE-OXIDASE-RXN)
   enzyme: aldehyde oxidase, encoded by Cre17.g732600, Cre03.g146727, Cre03.g146747, Cre13.g577250, Cre16.g657250, Cre05.g243450, Cre06.g278252, Cre06.g306000, Cre11.g467538, Cre11.g467539, Cre11.g467540, Cre16.g693950, Cre11.g467688, Cre17.g732350, Cre13.g577300, Cre16.g657200, Cre03.g146767, Cre03.g152050, Cre09.g396451; evidence: computational
- (indol-3-yl)acetaldehyde + oxygen + H2O => H+ + (indol-3-yl)acetate + hydrogen peroxide (EC 1.2.3.7; INDOLE-3-ACETALDEHYDE-OXIDASE-RXN)
   enzyme: (indol-3-yl)acetaldehyde:oxygen oxidoreductase, encoded by Cre11.g467688; evidence: computational
- 4-trimethylammoniobutanal + NAD+ + H2O <=> γ-butyrobetaine + NADH + 2 H+ (EC 1.2.1.47; 1.2.1.47-RXN)
   enzyme: 4-trimethylaminobutyraldehyde dehydrogenase, encoded by Cre16.g684043; evidence: computational
- an aldehyde + NAD+ + H2O => a carboxylate + NADH + 2 H+ (EC 1.2.1.3; ALDHDEHYDROG-RXN)
   enzyme: aldehyde dehydrogenase, encoded by Cre01.g033350, Cre12.g500150, Cre16.g684043; evidence: computational
- an aldehyde + an electron-transfer quinone + H2O <=> a carboxylate + an electron-transfer quinol + H+ (EC 1.2.5.2; 1.2.99.3-RXN)
   enzyme: Aldehyde dehydrogenase (quinone), encoded by Cre16.g651050; evidence: computational
- methylmalonate semialdehyde + coenzyme A + NAD+ + H2O => propanoyl-CoA + hydrogencarbonate + NADH + H+ (EC 1.2.1.27; 1.2.1.27-RXN)
   enzyme: methylmalonate-semialdehyde dehydrogenase, encoded by Cre16.g675650; evidence: computational
- succinate semialdehyde + NADP+ + H2O <=> succinate + NADPH + 2 H+ (EC 1.2.1.79; SUCCSEMIALDDEHYDROG-RXN)
   enzyme: succinate semialdehyde dehydrogenase (NADP+), encoded by Cre08.g381702; evidence: computational
